# Phenylalanine, tyrosine and tryptophan biosynthesis - Tateyamaria omphalii
KEGG pathway tom00400
Organism: Tateyamaria omphalii (Prokaryotes > Bacteria > Alphaproteobacteria > Tateyamaria)
Projected from a reference pathway through KEGG orthologs, so not all of it need apply to this organism.
Class: Metabolism > Amino acid metabolism

[Shikimate pathway, phosphoenolpyruvate + erythrose-4P => chorismate (module M00022, complete in this genome)]
1. Phosphoenolpyruvate + D-Erythrose 4-phosphate => 2-Dehydro-3-deoxy-D-arabino-heptonate 7-phosphate. Phosphoenolpyruvate + D-Erythrose 4-phosphate + H2O <=> 2-Dehydro-3-deoxy-D-arabino-heptonate 7-phosphate + Orthophosphate (R01826, EC 2.5.1.54). Catalysed by 3-deoxy-7-phosphoheptulonate synthase: BWR18_07000.
2. 2-Dehydro-3-deoxy-D-arabino-heptonate 7-phosphate => 3-Dehydroquinate. 2-Dehydro-3-deoxy-D-arabino-heptonate 7-phosphate <=> 3-Dehydroquinate + Orthophosphate (R03083, EC 4.2.3.4). Catalysed by 3-dehydroquinate synthase: BWR18_06085.
3. 3-Dehydroquinate <=> 3-Dehydroshikimate. 3-Dehydroquinate <=> 3-Dehydroshikimate + H2O (R03084, EC 4.2.1.10). Catalysed by 3-dehydroquinate dehydratase II: BWR18_07160.
4. 3-Dehydroshikimate <=> Shikimate. Shikimate + NADP+ <=> 3-Dehydroshikimate + NADPH + H+ (R02413, EC 1.1.1.25). Catalysed by shikimate dehydrogenase: BWR18_16545.
5. Shikimate => Shikimate 3-phosphate. ATP + Shikimate <=> ADP + Shikimate 3-phosphate (R02412, EC 2.7.1.71). Catalysed by shikimate kinase: BWR18_06080.
6. Shikimate 3-phosphate <=> 5-O-(1-Carboxyvinyl)-3-phosphoshikimate. Phosphoenolpyruvate + Shikimate 3-phosphate <=> Orthophosphate + 5-O-(1-Carboxyvinyl)-3-phosphoshikimate (R03460, EC 2.5.1.19). Catalysed by 3-phosphoshikimate 1-carboxyvinyltransferase: BWR18_03585.
7. 5-O-(1-Carboxyvinyl)-3-phosphoshikimate => Chorismate. 5-O-(1-Carboxyvinyl)-3-phosphoshikimate <=> Chorismate + Orthophosphate (R01714, EC 4.2.3.5). Catalysed by chorismate synthase: BWR18_16090.

[Tryptophan biosynthesis, chorismate => tryptophan (module M00023, complete in this genome)]
1. Chorismate => Anthranilate. Chorismate + Ammonia <=> Anthranilate + Pyruvate + H2O (R00985, EC 4.1.3.27). Catalysed by anthranilate synthase component I: BWR18_08285; anthranilate synthase component II: BWR18_08295. Alternatively: Chorismate + L-Glutamine <=> Anthranilate + Pyruvate + L-Glutamate (R00986, EC 4.1.3.27). Catalysed by anthranilate synthase component I: BWR18_08285; anthranilate synthase component II: BWR18_08295.
2. Anthranilate <=> N-(5-Phospho-D-ribosyl)anthranilate. N-(5-Phospho-D-ribosyl)anthranilate + Diphosphate <=> Anthranilate + 5-Phospho-alpha-D-ribose 1-diphosphate (R01073, EC 2.4.2.18). Catalysed by anthranilate phosphoribosyltransferase: BWR18_08300.
3. N-(5-Phospho-D-ribosyl)anthranilate <=> 1-(2-Carboxyphenylamino)-1-deoxy-D-ribulose 5-phosphate (R03509, EC 5.3.1.24). Catalysed by phosphoribosylanthranilate isomerase: BWR18_03505.
4. 1-(2-Carboxyphenylamino)-1-deoxy-D-ribulose 5-phosphate <=> Indoleglycerol phosphate. 1-(2-Carboxyphenylamino)-1-deoxy-D-ribulose 5-phosphate <=> Indoleglycerol phosphate + CO2 + H2O (R03508, EC 4.1.1.48). Catalysed by indole-3-glycerol phosphate synthase: BWR18_08305.
5. Indoleglycerol phosphate <=> L-Tryptophan. L-Serine + Indoleglycerol phosphate <=> L-Tryptophan + D-Glyceraldehyde 3-phosphate + H2O (R02722, EC 4.2.1.20). Catalysed by tryptophan synthase alpha chain: BWR18_03600; tryptophan synthase beta chain: BWR18_03515.

[Phenylalanine biosynthesis, chorismate => phenylpyruvate => phenylalanine (module M00024, partly present)]
1. Chorismate <=> Prephenate (R01715, EC 5.4.99.5). Catalysed by chorismate mutase: BWR18_13970.
2. Prephenate => Phenylpyruvate. Prephenate <=> Phenylpyruvate + H2O + CO2 (R01373, EC 4.2.1.51). Catalysed by prephenate dehydratase: BWR18_14250.
3. Phenylpyruvate <=> L-Phenylalanine. L-Phenylalanine + 2-Oxoglutarate <=> Phenylpyruvate + L-Glutamate (R00694, EC 2.6.1.1, 2.6.1.9). Catalysed by aspartate aminotransferase: BWR18_04390; aspartate aminotransferase: BWR18_14940; histidinol-phosphate aminotransferase: BWR18_09875, BWR18_11695.

[Further reactions]
* Prephenate <=> 3-(4-Hydroxyphenyl)pyruvate. Prephenate + NAD+ <=> 3-(4-Hydroxyphenyl)pyruvate + CO2 + NADH + H+ (R01728, EC 1.3.1.12). Catalysed by cyclohexadieny/prephenate dehydrogenase: BWR18_11690.
* 3-(4-Hydroxyphenyl)pyruvate <=> L-Tyrosine. L-Tyrosine + 2-Oxoglutarate <=> 3-(4-Hydroxyphenyl)pyruvate + L-Glutamate (R00734, EC 2.6.1.1, 2.6.1.9). Catalysed by aspartate aminotransferase: BWR18_04390; aspartate aminotransferase: BWR18_14940; histidinol-phosphate aminotransferase: BWR18_09875, BWR18_11695.
* L-Arogenate => L-Tyrosine. L-Arogenate + NAD+ <=> L-Tyrosine + CO2 + NADH + H+ (R00732, EC 1.3.1.43). Catalysed by cyclohexadieny/prephenate dehydrogenase: BWR18_11690.
* L-Arogenate => L-Phenylalanine. L-Arogenate <=> L-Phenylalanine + H2O + CO2 (R00691, EC 4.2.1.51). Catalysed by prephenate dehydratase: BWR18_14250.
* Indoleglycerol phosphate <=> Indole. Indoleglycerol phosphate <=> Indole + D-Glyceraldehyde 3-phosphate (R02340, EC 4.2.1.20). Catalysed by tryptophan synthase alpha chain: BWR18_03600; tryptophan synthase beta chain: BWR18_03515.
* Indole => L-Tryptophan. L-Serine + Indole <=> L-Tryptophan + H2O (R00674, EC 4.2.1.20). Catalysed by tryptophan synthase alpha chain: BWR18_03600; tryptophan synthase beta chain: BWR18_03515.

[Modules complete in this genome]
* Shikimate pathway, phosphoenolpyruvate + erythrose-4P => chorismate (M00022)
* Tryptophan biosynthesis, chorismate => tryptophan (M00023)
